Organism: Dissulfuribacter thermophilus. Proteins placed by automatic annotation (unreviewed entries).

Sub-pathway: XMP from IMP
Step 1 of 1: IMP dehydrogenase (EC 1.1.1.205). Genes: guaB (DBT_0602, A0A1B9F8A8)
  IMP + NAD(+) + H2O = XMP + NADH + H(+) [RHEA:11708]

Pathway: XMP biosynthesis via de novo pathway (purine metabolism) in Dissulfuribacter thermophilus.
